Predicted complex FUT1-RTL9-UGT1A7-UGT1A8
Organism: Homo sapiens
Complex Portal accession: CPX-12862

Components:
- FUT1 (Galactoside alpha-(1,2)-fucosyltransferase 1, UniProt P19526)
- RTL9 (Retrotransposon Gag-like protein 9, UniProt Q8NET4)
- UGT1A7 (UDP-glucuronosyltransferase 1A7, UniProt Q9HAW7)
- UGT1A8 (UDP-glucuronosyltransferase 1A8, UniProt Q9HAW9)

hu.MAP: huMAP3_14409.1
Evidence: machine learning method evidence used in automatic assertion (ECO:0008004)